# Ribosome - Salinivibrio costicola
KEGG pathway scot03010
Organism: Salinivibrio costicola (Prokaryotes > Bacteria > other Gammaproteobacteria > Salinivibrio)
Derived from the reference map by orthology, which does not show that the pathway is active here.
Class: Genetic Information Processing > Translation

Genes:
- rpsA (HBA18_05310): 30S ribosomal protein S1 [K02945]
- rpsB (HBA18_03425): 30S ribosomal protein S2 [K02967]
- rpsC (HBA18_01350): 30S ribosomal protein S3 [K02982]
- rpsD (HBA18_01440): 30S ribosomal protein S4 [K02986]
- rpsE (HBA18_01405): 30S ribosomal protein S5 [K02988]
- rpsF (HBA18_12170): 30S ribosomal protein S6 [K02990]
- rpsG (HBA18_01290): 30S ribosomal protein S7 [K02992]
- rpsH (HBA18_01390): 30S ribosomal protein S8 [K02994]
- rpsI (HBA18_01835): 30S ribosomal protein S9 [K02996]
- rpsJ (HBA18_01315): 30S ribosomal protein S10 [K02946]
- rpsK (HBA18_01435): 30S ribosomal protein S11 [K02948]
- rpsL (HBA18_01285): 30S ribosomal protein S12 [K02950]
- rpsM (HBA18_01430): 30S ribosomal protein S13 [K02952]
- rpsN (HBA18_01385): 30S ribosomal protein S14 [K02954]
- rpsO (HBA18_11125): 30S ribosomal protein S15 [K02956]
- rpsP (HBA18_03140): 30S ribosomal protein S16 [K02959]
- rpsQ (HBA18_01365): 30S ribosomal protein S17 [K02961]
- rpsR (HBA18_12160): 30S ribosomal protein S18 [K02963]
- rpsS (HBA18_01340): 30S ribosomal protein S19 [K02965]
- rpsT (HBA18_11245): 30S ribosomal protein S20 [K02968]
- rpsU (HBA18_01695): 30S ribosomal protein S21 [K02970]
- rplA (HBA18_12645): 50S ribosomal protein L1 [K02863]
- rplB (HBA18_01335): 50S ribosomal protein L2 [K02886]
- rplC (HBA18_01320): 50S ribosomal protein L3 [K02906]
- rplD (HBA18_01325): 50S ribosomal protein L4 [K02926]
- rplE (HBA18_01380): 50S ribosomal protein L5 [K02931]
- rplF (HBA18_01395): 50S ribosomal protein L6 [K02933]
- rplL (HBA18_12635): 50S ribosomal protein L7/L12 [K02935]
- rplI (HBA18_12155): 50S ribosomal protein L9 [K02939]
- rplJ (HBA18_12640): 50S ribosomal protein L10 [K02864]
- rplK (HBA18_12650): 50S ribosomal protein L11 [K02867]
- rplM (HBA18_01830): 50S ribosomal protein L13 [K02871]
- rplN (HBA18_01370): 50S ribosomal protein L14 [K02874]
- rplO (HBA18_01415): 50S ribosomal protein L15 [K02876]
- rplP (HBA18_01355): 50S ribosomal protein L16 [K02878]
- rplQ (HBA18_01450): 50S ribosomal protein L17 [K02879]
- rplR (HBA18_01400): 50S ribosomal protein L18 [K02881]
- rplS (HBA18_03155): 50S ribosomal protein L19 [K02884]
- rplT (HBA18_06725): 50S ribosomal protein L20 [K02887]
- rplU (HBA18_11905): 50S ribosomal protein L21 [K02888]
- rplV (HBA18_01345): 50S ribosomal protein L22 [K02890]
- rplW (HBA18_01330): 50S ribosomal protein L23 [K02892]
- rplX (HBA18_01375): 50S ribosomal protein L24 [K02895]
- rplY (HBA18_07195): 50S ribosomal protein L25 [K02897]
- rpmA (HBA18_11900): 50S ribosomal protein L27 [K02899]
- rpmB (HBA18_00780): 50S ribosomal protein L28 [K02902]
- rpmC (HBA18_01360): 50S ribosomal protein L29 [K02904]
- rpmD (HBA18_01410): 50S ribosomal protein L30 [K02907]
- HBA18_12445: type B 50S ribosomal protein L31 [K02909]
- rpmE (HBA18_01005): 50S ribosomal protein L31 [K02909]
- rpmF (HBA18_08780): 50S ribosomal protein L32 [K02911]
- rpmG (HBA18_00785): 50S ribosomal protein L33 [K02913]
- rpmH (HBA18_13465): 50S ribosomal protein L34 [K02914]
- rpmI (HBA18_06720): 50S ribosomal protein L35 [K02916]
- rpmJ (HBA18_12450): 50S ribosomal protein L36 [K02919]
- rpmJ (HBA18_01425): 50S ribosomal protein L36 [K02919]
- HBA18_12380: 16S ribosomal RNA [K01977]
- HBA18_12735: 16S ribosomal RNA [K01977]
- HBA18_13180: 16S ribosomal RNA [K01977]
- HBA18_11555: 16S ribosomal RNA [K01977]
- HBA18_10820: 16S ribosomal RNA [K01977]
- HBA18_01505: 16S ribosomal RNA [K01977]
- HBA18_01455: 16S ribosomal RNA [K01977]
- HBA18_00100: 16S ribosomal RNA [K01977]
- HBA18_03560: 16S ribosomal RNA [K01977]
- HBA18_00115: 23S ribosomal RNA [K01980]
- HBA18_12730: 23S ribosomal RNA [K01980]
- HBA18_01520: 23S ribosomal RNA [K01980]
- HBA18_13160: 23S ribosomal RNA [K01980]
- HBA18_03590: 23S ribosomal RNA [K01980]
- HBA18_11530: 23S ribosomal RNA [K01980]
- HBA18_10805: 23S ribosomal RNA [K01980]
- HBA18_01475: 23S ribosomal RNA [K01980]
- HBA18_12370: 23S ribosomal RNA [K01980]
- rrf (HBA18_10800): 5S ribosomal RNA [K01985]
- rrf (HBA18_11525): 5S ribosomal RNA [K01985]
- rrf (HBA18_01525): 5S ribosomal RNA [K01985]
- rrf (HBA18_00120): 5S ribosomal RNA [K01985]
- rrf (HBA18_01480): 5S ribosomal RNA [K01985]
- rrf (HBA18_13155): 5S ribosomal RNA [K01985]
- rrf (HBA18_01535): 5S ribosomal RNA [K01985]
- rrf (HBA18_03595): 5S ribosomal RNA [K01985]
- rrf (HBA18_12365): 5S ribosomal RNA [K01985]
- rrf (HBA18_12725): 5S ribosomal RNA [K01985]
